One subsystem of AGORA2 Porphyromonas somerae DSM 23386, a genome-scale metabolic model of Porphyromonas somerae DSM 23386, version 2.01: 22 reactions and 24 genes.
Reactions are grouped by the subsystem they have in other AGORA2 strains.

reaction | equation | compartment | EC | gene rule | PMID
Enolase | D-Glycerate 2-phosphate <-> H2O + Phosphoenolpyruvate | cytoplasm | 4.2.1.11 | 1122975.3.854_3.peg | -
Pyruvate Kinase | ADP + H+ + Phosphoenolpyruvate -> ATP + Pyruvate | cytoplasm | 2.7.1.40 | 1122975.3.744_36.peg | -
Pyruvate,phosphate dikinase. | ATP + phosphate + Pyruvate -> AMP + H+ + Phosphoenolpyruvate + Diphosphate | cytoplasm | 2.7.9.1 | g.29662.CDS.109 | -
fructose-1-phosphate kinase | ATP + D-Fructose 1-phosphate -> ADP + D-Fructose 1,6-bisphosphate + H+ | cytoplasm | 2.7.1.56 | g.29662.CDS.1309 | -
Fructose-Bisphosphate Aldolase | D-Fructose 1,6-bisphosphate <-> Dihydroxyacetone phosphate + Glyceraldehyde 3-phosphate | cytoplasm | 4.1.2.13 | 1122975.3.1477_5.peg | -
Triose-Phosphate Isomerase | Dihydroxyacetone phosphate <-> Glyceraldehyde 3-phosphate | cytoplasm | 5.3.1.1 | 1122975.3.613_45.peg | -
Glyceraldehyde-3-Phosphate Dehydrogenase | Glyceraldehyde 3-phosphate + NAD+ + phosphate <-> 3-Phospho-D-glyceroyl phosphate + H+ + NADH | cytoplasm | 1.2.1.12, 1.2.1.59 | 1122975.3.1238_11.peg | -
Diphosphoglyceromutase | 3-Phospho-D-glyceroyl phosphate <-> 2,3-bisphosphonato-D-glycerate(5-) + H+ | cytoplasm | 5.4.2.4 | g.29662.CDS.435 | -
Phosphoglycerate Kinase | 3-Phospho-D-glycerate + ATP <-> 3-Phospho-D-glyceroyl phosphate + ADP | cytoplasm | 2.7.2.3 | 1122975.3.944_30.peg | -
aldose 1-epimerase (glucose), reversible | beta D-glucose <-> D-glucose | cytoplasm | 5.1.3.3 | g.29662.CDS.1666 or g.29662.CDS.1557 | -
Hexokinase (D-Glucose:ATP) | ATP + D-glucose -> ADP + D-Glucose 6-phosphate + H+ | cytoplasm | 2.7.1.1, 2.7.1.2 | 1122975.3.peg.40 | -
alpha-D-Glucose 6-phosphate ketol-isomerase | D-Glucose 6-phosphate <-> beta-D-glucose 6-phosphate | cytoplasm | 5.3.1.9 | g.29662.CDS.538 | -
beta-D-Glucose 6-phosphate ketol-isomerase | beta-D-glucose 6-phosphate <-> D-Fructose 6-phosphate | cytoplasm | 5.3.1.9 | g.29662.CDS.538 | -
Phosphofructokinase | ATP + D-Fructose 6-phosphate -> ADP + D-Fructose 1,6-bisphosphate + H+ | cytoplasm | 2.7.1.11 | 1122975.3.1431_22.peg or 1122975.3.158_22.peg | -
Pyrophosphate--fructose 6-phosphate 1-phosphotransferase, beta subunit (EC 2.7.1.90) | D-Fructose 6-phosphate + Diphosphate -> D-Fructose 1,6-bisphosphate + H+ + phosphate | cytoplasm | 2.7.1.90 | 1122975.3.961_26.peg | -
Glucose-6-Phosphate Isomerase | D-Glucose 6-phosphate <-> D-Fructose 6-phosphate | cytoplasm | 5.3.1.9 | 1122975.3.725_27.peg | -
phosphoglucomutase | beta D-Glucose 1-phosphate <-> beta-D-glucose 6-phosphate | cytoplasm | 5.4.2.2 | g.29662.CDS.555 or g.29662.CDS.555 | -
Phosphoglucomutase | D-Glucose 1-phosphate <-> D-Glucose 6-phosphate | cytoplasm | 5.4.2.2, 5.4.2.5, 5.4.2.8 | g.29662.CDS.1019 or g.29662.CDS.555 | -
ATPD-glucose 6-phosphotransferase | ATP + beta D-glucose -> ADP + beta-D-glucose 6-phosphate + H+ | cytoplasm | 2.7.1.1 | g.29662.CDS.98 | -
pyruvate dehydrogenase (dihydrolipoamide dehydrogenase) | dihydrolipoamide + NAD+ -> H+ + lipoamide + NADH | cytoplasm | 1.8.1.4 | g.29662.CDS.1203 | -
Phosphofructokinase | ATP + D-Tagatose 6-phosphate -> ADP + H+ + D-Tagatose 1,6-biphosphate | cytoplasm | 2.7.1.11 | g.29662.CDS.117 or g.29662.CDS.1791 or g.29662.CDS.1309 | -
Phosphoglycerate Mutase | D-Glycerate 2-phosphate <-> 3-Phospho-D-glycerate | cytoplasm | 5.4.2.1, 5.4.2.11, 5.4.2.12 | 1122975.3.1110_33.peg | -

Subsystem: Glycolysis/gluconeogenesis